# Pantothenate and CoA biosynthesis - Macrococcus sp. IME1552
KEGG pathway macr00770
Organism: Macrococcus sp. IME1552 (Prokaryotes > Bacteria > Bacilli > Macrococcus)
Projected from a reference pathway through KEGG orthologs, so not all of it need apply to this organism.
Class: Metabolism > Metabolism of cofactors and vitamins

[Pantothenate biosynthesis, valine/L-aspartate => pantothenate (module M00119, complete in this genome)]
1) L-Valine <=> 3-Methyl-2-oxobutanoic acid. L-Valine + 2-Oxoglutarate <=> 3-Methyl-2-oxobutanoic acid + L-Glutamate (R01214, EC 2.6.1.42). Catalysed by branched-chain amino acid aminotransferase: BHM04_11450.
2) 3-Methyl-2-oxobutanoic acid => 2-Dehydropantoate. 5,10-Methylenetetrahydrofolate + 3-Methyl-2-oxobutanoic acid + H2O <=> Tetrahydrofolate + 2-Dehydropantoate (R01226, EC 2.1.2.11). Catalysed by 3-methyl-2-oxobutanoate hydroxymethyltransferase: BHM04_04490.
3) 2-Dehydropantoate <=> (R)-Pantoate. (R)-Pantoate + NADP+ <=> 2-Dehydropantoate + NADPH + H+ (R02472, EC 1.1.1.169). Catalysed by 2-dehydropantoate 2-reductase: BHM04_01155, BHM04_04495.
4) New starting compound: L-Aspartate => beta-Alanine. L-Aspartate <=> beta-Alanine + CO2 (R00489, EC 4.1.1.11). Catalysed by aspartate 1-decarboxylase: BHM04_04480.
5) (R)-Pantoate + beta-Alanine => Pantothenate. ATP + (R)-Pantoate + beta-Alanine <=> AMP + Diphosphate + Pantothenate (R02473, EC 6.3.2.1). Catalysed by pantoate--beta-alanine ligase: BHM04_04485.

[Coenzyme A biosynthesis, pantothenate => CoA (module M00120, complete in this genome)]
1) Pantothenate => D-4'-Phosphopantothenate. ATP + Pantothenate <=> ADP + D-4'-Phosphopantothenate (R03018, EC 2.7.1.33). Catalysed by type II pantothenate kinase: BHM04_12000.
2) D-4'-Phosphopantothenate => (R)-4'-Phosphopantothenoyl-L-cysteine. CTP + D-4'-Phosphopantothenate + L-Cysteine <=> CMP + Diphosphate + (R)-4'-Phosphopantothenoyl-L-cysteine (R04231, EC 6.3.2.5). Catalysed by phosphopantothenoylcysteine decarboxylase / phosphopantothenate---cysteine ligase: BHM04_05280.
3) (R)-4'-Phosphopantothenoyl-L-cysteine => Pantetheine 4'-phosphate. (R)-4'-Phosphopantothenoyl-L-cysteine <=> Pantetheine 4'-phosphate + CO2 (R03269, EC 4.1.1.36). Catalysed by phosphopantothenoylcysteine decarboxylase / phosphopantothenate---cysteine ligase: BHM04_05280.
4) Pantetheine 4'-phosphate <=> Dephospho-CoA. ATP + Pantetheine 4'-phosphate <=> Diphosphate + Dephospho-CoA (R03035, EC 2.7.7.3). Catalysed by pantetheine-phosphate adenylyltransferase: BHM04_05715.
5) Dephospho-CoA => CoA. ATP + Dephospho-CoA <=> ADP + CoA (R00130, EC 2.7.1.24). Catalysed by dephospho-CoA kinase: BHM04_02090.

[Further reactions]
- 3-Aminopropanal => beta-Alanine. 3-Aminopropanal + NAD+ + H2O <=> beta-Alanine + NADH + H+ (R00904, EC 1.2.1.3). Catalysed by aldehyde dehydrogenase (NAD+): BHM04_07695.
- CoA + Apo-[acyl-carrier protein] => Acyl-carrier protein + Adenosine 3',5'-bisphosphate. CoA + Apo-[acyl-carrier protein] <=> Adenosine 3',5'-bisphosphate + Acyl-carrier protein (R01625, EC 2.7.8.7). Catalysed by holo-[acyl-carrier protein] synthase: BHM04_12270.
- Pyruvate => (S)-2-Acetolactate. (S)-2-Acetolactate + CO2 <=> 2 Pyruvate (R00226, EC 2.2.1.6). Catalysed by acetolactate synthase I/II/III large subunit: BHM04_10640.
- Pantetheine => Pantetheine 4'-phosphate. ATP + Pantetheine <=> ADP + Pantetheine 4'-phosphate (R02971, EC 2.7.1.33). Catalysed by type II pantothenate kinase: BHM04_12000.
- N-((R)-Pantothenoyl)-L-cysteine => (R)-4'-Phosphopantothenoyl-L-cysteine. ATP + N-((R)-Pantothenoyl)-L-cysteine <=> ADP + (R)-4'-Phosphopantothenoyl-L-cysteine (R04391, EC 2.7.1.33). Catalysed by type II pantothenate kinase: BHM04_12000.

[Modules complete in this genome]
- Pantothenate biosynthesis, valine/L-aspartate => pantothenate (M00119)
- Coenzyme A biosynthesis, pantothenate => CoA (M00120)
